Ion transport by P-type ATPases

Organism: Bos taurus
Source: Reactome R-BTA-936837; GO: monoatomic ion transmembrane transport (GO:0034220)

Inferred computationally, by protein orthology, from the curated human pathway; names of forms and residue numbers follow that pathway's proteins.

Evidence (PubMed): 15071553

Part of: Ion channel transport

Steps (the source gives no order; links and order are inferred where one step's product is used by another):

Step 1: P-type ATPase type IV subfamily transporters may mediate phospholipid transfer
Reaction: H2O [cytosol] + ATP [cytosol] + APLs [external side of plasma membrane] -> Pi [cytosol] + APLs [cytoplasmic side of plasma membrane] + ADP [cytosol]
Catalysed by: P-type ATPases type IV [plasma membrane], ATPase-coupled intramembrane lipid carrier activity (EC 7.6.2.1)
Where:
  APLs = any of PE, PS
  PE = phosphatidylethanolamine zwitterion
  PS = 3-sn-phosphatidyl-L-serine
  P-type ATPases type IV = any of A0A3Q1LQ26, ATP8B1, ATP8B2, ATP11B, ATP11C, ATP10A, ATP10D, ATP11A, ATP9A, ATP9B, ATP8B3, ATP8B4, ATP10B, ATP8A2
Evidence (PubMed): 15919184
Leads to: step 2

Step 2: P-type ATPases type IV transport internal-facing APLs to external side of the plasma membrane
Reaction: APLs [cytoplasmic side of plasma membrane] + H2O [cytosol] + ATP [cytosol] -> Pi [cytosol] + ADP [cytosol] + APLs [external side of plasma membrane]
Catalysed by: P-type ATPases type IV [plasma membrane], ATPase-coupled intramembrane lipid carrier activity (EC 7.6.2.1)
Evidence (PubMed): 15919184
Leads to: step 1

Step 3: ATP1A:ATP1B:FXYD binds cardiac glycosides
Reaction: cardiac glycosides [extracellular region] + ATP1A:ATP1B:FXYD [plasma membrane] -> ATP1A:ATP1B:FXYD:cardiac glycosides [plasma membrane]
Where:
  cardiac glycosides = any of ouabain, digoxin, digitoxin, acetyldigitoxin, deslanoside
  ouabain = ouabain [Guide to Pharmacology:4826]
  digoxin = digoxin [Guide to Pharmacology:4726]
  digitoxin = digitoxin [Guide to Pharmacology:6782]
  acetyldigitoxin = acetyldigitoxin [Guide to Pharmacology:6794]
  deslanoside = deslanoside [Guide to Pharmacology:6806]
  ATP1A:ATP1B:FXYD = complex of ATP1B, FXYDs, ATP1A
  ATP1B = any of ATP1B1, ATP1B2, ATP1B3
  FXYDs = any of FXYD1, A0A3Q1MGH8, A0A3Q1MJB8, FXYD4, FXYD6, FXYD7
  ATP1A = any of ATP1A1, ATP1A2, ATP1A3, E1B8N5
  ATP1A:ATP1B:FXYD:cardiac glycosides = complex of cardiac glycosides, ATP1A:ATP1B:FXYD
Evidence (PubMed): 20388710, 25994790, 19751721, 6328127, 28645727
Leads to: step 4

Step 4: ATP1A:ATP1B:FXYD exchanges 3Na+ for 2K+
Reaction: 2 K+ [extracellular region] + 3 Na+ [cytosol] + H2O [cytosol] + ATP [cytosol] -> Pi [cytosol] + ADP [cytosol] + 2 K+ [cytosol] + 3 Na+ [extracellular region]
Catalysed by: ATP1A:ATP1B:FXYD [plasma membrane], P-type sodium:potassium-exchanging transporter activity (EC 7.2.2.13)
Inhibited by: ATP1A:ATP1B:FXYD:cardiac glycosides [plasma membrane]
Evidence (PubMed): 2430951, 8798450, 2477373, 11062458, 2838329, 8918259, 12119109, 15260953, 16403837, 15174025, 17357072, 2559024, 12953268

Step 5: ATP12A:ATP4B exchanges K+ for H+
Reaction: K+ [extracellular region] + H2O [cytosol] + ATP [cytosol] + H+ [cytosol] -> Pi [cytosol] + ADP [cytosol] + H+ [extracellular region] + K+ [cytosol]
Catalysed by: ATP12A:ATP4B [plasma membrane], P-type potassium:proton transporter activity (EC 7.2.2.19)
Where:
  ATP12A:ATP4B = complex of ATP4B, ATP12A
Evidence (PubMed): 1656976, 8045293

Step 6: ATP13A4,5 transport divalent ions from extracellular region to cytosol
Reaction: H2O [cytosol] + ATP [cytosol] + divalent metal cation [extracellular region] -> Pi [cytosol] + ADP [cytosol] + divalent metal cation [cytosol]
Catalysed by: ATP13A4, 5 [plasma membrane], ATPase-coupled monoatomic cation transmembrane transporter activity
Where:
  ATP13A4, 5 = any of ATP13A4, ATP13A5
Evidence (PubMed): 19345671, 15925480

Step 7: ATP13A2 transports cations from cytosol to lysosomal lumen
Reaction: cation [cytosol] + H2O [cytosol] + ATP [cytosol] -> Pi [cytosol] + ADP [cytosol] + cation [lysosomal lumen]
Catalysed by: ATP13A2 [lysosomal lumen], ATPase-coupled monoatomic cation transmembrane transporter activity
Evidence (PubMed): 22186024, 23196729

Step 8: Sequestration of Ca2+ to intracellular stores
Reaction: 2 H+ [endoplasmic reticulum lumen] + 2 Ca2+ [cytosol] -> 2 Ca2+ [endoplasmic reticulum lumen] + 2 H+ [cytosol]
Catalysed by: ATP2A1-3 [endoplasmic reticulum membrane], P-type calcium transporter activity (EC 7.2.2.10)
Activated by: SRI [sarcoplasmic reticulum membrane] | p-S16-PLN pentamer [sarcoplasmic reticulum membrane] | CAMK2 heteromer:CALM:4xCa2+ [plasma membrane]
Inhibited by: PLN pentamer [sarcoplasmic reticulum membrane]
Where:
  ATP2A1-3 = any of ATP2A1, A0A3Q1M9U0, ATP2A3
  PLN pentamer = complex of 5 PLN
  p-S16-PLN pentamer = complex of 5 phospho-PLN
  phospho-PLN: with O-phospho-L-serine at 16
  CAMK2 heteromer:CALM:4xCa2+ = complex of CALM1:4xCa2+, CAMK2 heteromer
  CALM1:4xCa2+ = complex of 4 Ca2+, A0A3Q1MR28
  CAMK2 heteromer = complex of 4 p-CAMK2D, p-CAMK2G, 8 p-T287-CAMK2B
  p-CAMK2D, p-CAMK2G = any of p-T287-CAMK2G homologue A0A3Q1M066, p-T287-CAMK2D
  p-T287-CAMK2G homologue A0A3Q1M066: with O-phospho-L-threonine at 287
  p-T287-CAMK2D: with O-phospho-L-threonine at 287
  p-T287-CAMK2B: with O-phospho-L-threonine at 287
Evidence (PubMed): 15754088, 7702581, 2844796, 23362265, 12167852, 2953725, 7929371

Step 9: PMCA extrusion of Ca2+
Reaction: Ca2+ [cytosol] -> Ca2+ [extracellular region]
Catalysed by: PMCAs [plasma membrane], P-type calcium transporter activity (EC 7.2.2.10)
Where:
  PMCAs = any of ATP2B1, ATP2B2, ATP2B3, ATP2B4
Evidence (PubMed): 6218823, 2844759, 5961668, 15709690

Step 10: ATP4A:ATP4B exchanges K+ for H+
Reaction: K+ [extracellular region] + H2O [cytosol] + ATP [cytosol] + H+ [cytosol] -> Pi [cytosol] + ADP [cytosol] + H+ [extracellular region] + K+ [cytosol]
Catalysed by: ATP4A:ATP4B [plasma membrane], P-type potassium:proton transporter activity (active unit: ATP4A) (EC 7.2.2.19)
Where:
  ATP4A:ATP4B = complex of ATP4A, ATP4B
Evidence (PubMed): 1656976, 2160952

Step 11: ATP13A1 transports Mn2+ from cytosol to ER lumen
Reaction: Mn2+ [cytosol] + H2O [cytosol] + ATP [cytosol] -> Mn2+ [endoplasmic reticulum lumen] + Pi [cytosol] + ADP [cytosol]
Catalysed by: ATP13A1 [endoplasmic reticulum membrane], ABC-type manganese transporter activity (EC 7.2.2.5)
Evidence (PubMed): 24392018

Step 12: Sequestration of Ca2+ to dense tubular network lumen
Reaction: 2 Ca2+ [cytosol] + 2 H+ [platelet dense tubular network lumen] -> 2 H+ [cytosol] + 2 Ca2+ [platelet dense tubular network lumen]
Catalysed by: SERCAs [platelet dense tubular network membrane], P-type calcium transporter activity (EC 7.2.2.10)
Where:
  SERCAs = any of ATP2A1, A0A3Q1M9U0, ATP2A3
Evidence (PubMed): 7702581, 2844796, 12167852, 2953725

Step 13: ATP4A:ATP4B binds PPIs
Reaction: ATP4A:ATP4B [plasma membrane] + PPIs [extracellular region] -> ATP4AATP4B:PPIs [plasma membrane]
Where:
  PPIs = any of omeprazole, esomeprazole, pantoprazole, rabeprazole, dexlansoprazole, lansoprazole, ilaprazole, tenatoprazole
  omeprazole = omeprazole [Guide to Pharmacology:4279]
  esomeprazole = esomeprazole [Guide to Pharmacology:5488]
  pantoprazole = pantoprazole [Guide to Pharmacology:7260]
  rabeprazole = rabeprazole [Guide to Pharmacology:7290]
  dexlansoprazole = dexlansoprazole [Guide to Pharmacology:5487]
  lansoprazole = lansoprazole [Guide to Pharmacology:7208]
  ilaprazole = ilaprazole [Guide to Pharmacology:10512]
  tenatoprazole = Tenatoprazole [PubChem Compound:636411]
  ATP4AATP4B:PPIs = complex of ATP4A:ATP4B, PPIs
Evidence (PubMed): 20015104, 23205582, 30521213, 27840364, 16700898, 6832622, 27067231, 30726029, 25133039, 28271513

Step 14: ATP2C1/2:Mg2+ transport cytosolic Ca2+ to Golgi lumen
Reaction: H2O [cytosol] + ATP [cytosol] + Ca2+ [cytosol] -> Pi [cytosol] + ADP [cytosol] + Ca2+ [Golgi lumen]
Catalysed by: ATP2C1/2:Mg2+ [Golgi membrane], P-type calcium transporter activity (EC 7.2.2.10)
Where:
  ATP2C1/2:Mg2+ = complex of Mg2+, ATP2C1/2
  ATP2C1/2 = any of ATP2C1, ATP2C2
Evidence (PubMed): 10615129, 15831496, 10767338

Participating genes (49): A0A3Q1LQ26, A0A3Q1M066, A0A3Q1M9U0, A0A3Q1MGH8, A0A3Q1MJB8, A0A3Q1MR28, ATP10A, ATP10B, ATP10D, ATP11A, ATP11B, ATP11C, ATP12A, ATP13A1, ATP13A2, ATP13A4, ATP13A5, ATP1A1, ATP1A2, ATP1A3, ATP1B1, ATP1B2, ATP1B3, ATP2A1, ATP2A3, ATP2B1, ATP2B2, ATP2B3, ATP2B4, ATP2C1, ATP2C2, ATP4A, ATP4B, ATP8A2, ATP8B1, ATP8B2, ATP8B3, ATP8B4, ATP9A, ATP9B, CAMK2B, CAMK2D, E1B8N5, FXYD1, FXYD4, FXYD6, FXYD7, PLN, SRI